Organism: Mesitornis unicolor. Proteins placed by automatic annotation (unreviewed entries).

Other members. Genes: N332_03466 (A0A091R038), N332_13320 (A0A091RJX2)

Pathway: sulfate assimilation (sulfur metabolism) in Mesitornis unicolor.
